A KEGG organism pathway
Organism: Thermosynechococcus sichuanensis (Prokaryotes > Bacteria > Cyanobacteriota > Thermosynechococcus)
Derived from the reference map by orthology, which does not show that the pathway is active here.
Only part of this genome's gene assignments is listed here.

## Genes
- ffs (D3A95_00275): signal recognition particle 4.5S RNA [K01983]
- secA (D3A95_10800): preprotein translocase subunit SecA [K03070; EC 7.4.2.8]
- secE (D3A95_05895): preprotein translocase subunit SecE [K03073]
- secF (D3A95_00095): preprotein translocase subunit SecF [K03074]
- secG (D3A95_00775): preprotein translocase subunit SecG [K03075]
- secY (D3A95_09835): preprotein translocase subunit SecY [K03076]
- lepB (D3A95_06540): signal peptidase I [K03100; EC 3.4.21.89]
- lepB (D3A95_10955): signal peptidase I [K03100; EC 3.4.21.89]
- ffh (D3A95_06350): signal recognition particle subunit SRP54 [K03106; EC 3.6.5.4]
- ftsY (D3A95_04490): fused signal recognition particle receptor [K03110]
- tatC (D3A95_04380): sec-independent protein translocase protein TatC [K03118]
- yidC (D3A95_05215): YidC/Oxa1 family membrane protein insertase [K03217]

This pathway is Protein export - Thermosynechococcus sichuanensis.
KEGG pathway tsq03060
Class: Genetic Information Processing > Folding, sorting and degradation

The protein export is the active transport of proteins from the cytoplasm to the exterior of the cell, or to the periplasmic compartment in Gram-negative bacteria. The sec dependent pathway is the general protein export system that transports newly synthesized proteins into or across the cell membrane. The translocation channel is formed from a conserved trimeric membrane protein complex, called the Sec61/SecY complex. The twin-arginine translocation (Tat) pathway is another protein transport system that transports folded proteins in bacteria, archaea, and chloroplasts. Many Tat systems comprise three functionally different membrane proteins, TatA, TatB, and TatC, but TatA and TatE seem to have overlapping functions, with TatA having by far the more important role.
